# Chloroalkane and chloroalkene degradation - Pseudomonas anuradhapurensis
KEGG pathway panh00625
Organism: Pseudomonas anuradhapurensis (Prokaryotes > Bacteria > other Gammaproteobacteria > Pseudomonas)
Derived from the reference map by orthology, which does not show that the pathway is active here.
Class: Metabolism > Xenobiotics biodegradation and metabolism

Reactions:
  Formaldehyde => Formate. Formaldehyde + NAD+ + H2O <=> Formate + NADH + H+ (R00604, EC 1.2.1.46). Catalysed by glutathione-independent formaldehyde dehydrogenase: fdhA (HU763_001520), HU763_014210.
  2-Chloroethanol => Chloroacetaldehyde. 2-Chloroethanol + 2 Ferricytochrome c <=> Chloroacetaldehyde + 2 Ferrocytochrome c + 2 H+ (R05285, EC 1.1.2.8). Catalysed by alcohol dehydrogenase (cytochrome c): pedH (HU763_013725), exaA (HU763_013750).
  trans-3-Chloro-2-propene-1-ol => trans-3-Chloroallyl aldehyde. trans-3-Chloro-2-propene-1-ol + NAD+ <=> trans-3-Chloroallyl aldehyde + NADH + H+ (R05233, EC 1.1.1.1). Catalysed by S-(hydroxymethyl)glutathione dehydrogenase / alcohol dehydrogenase: HU763_005950; alcohol dehydrogenase, propanol-preferring: adhP (HU763_015180).
  cis-3-Chloro-2-propene-1-ol => cis-3-Chloroallyl aldehyde. cis-3-Chloro-2-propene-1-ol + NAD+ <=> cis-3-Chloroallyl aldehyde + NADH + H+ (R05234, EC 1.1.1.1). Catalysed by S-(hydroxymethyl)glutathione dehydrogenase / alcohol dehydrogenase: HU763_005950; alcohol dehydrogenase, propanol-preferring: adhP.
